Glycosylphosphatidylinositol-anchor biosynthesis in Angiostrongylus costaricensis

Class: Glycolipid biosynthesis. Proteins placed by automatic annotation (unreviewed entries).

Other members. Genes: ACOC_LOCUS2101 (A0A0R3PDQ2), ACOC_LOCUS4608 (A0A0R3PJH7), ACOC_LOCUS6529 (A0A0R3PNB8), ACOC_LOCUS9423 (A0A0R3PU79), ACOC_LOCUS9431 (A0A0R3PU85), ACOC_LOCUS9844 (A0A0R3PV35), ACOC_LOCUS9845 (A0A0R3PV36), ACOC_LOCUS11956 (A0A0R3PZG7), ACOC_LOCUS7491 (A0A158PIE9)
